Organism: Pelagivirga sediminicola. Proteins placed by automatic annotation (unreviewed entries).

Sub-pathway: sirohydrochlorin from precorrin-2
Step 1 of 1: precorrin-2 dehydrogenase (EC 1.3.1.76). Genes: DC366_01205 (A0A2T7GB11)
  precorrin-2 + NAD(+) = sirohydrochlorin + NADH + 2 H(+) [RHEA:15613]

Not placed at a step:
Other members. Genes: cobA (DC366_12905, A0A2T7G5C6), cobA (DC366_07120, A0A2T7G8B9)

Pathway: siroheme biosynthesis (porphyrin-containing compound metabolism) in Pelagivirga sediminicola.
